Rhodobacter sphaeroides 2.4.1: transport reactions (part 2 of 2)

Source: GCF_000012905Cyc

Reactions (part 2 of 2):
- ATP [in] + an sn-glycerol 3-phosphate [out] + H2O [in] => ADP [in] + an sn-glycerol 3-phosphate [in] + phosphate [in] + H+ [in] (EC 7.6.2.10; TRANS-RXN0-573)
   enzyme: carbohydrate ABC transporter ATP-binding protein, CUT1 family, encoded by RSP_3677, upgC (RSP_3287)
- ATP [in] + spermidine [out] + H2O [in] => ADP [in] + phosphate [in] + spermidine [in] + H+ [in] (EC 7.6.2.11; ABC-24-RXN; location: inner membrane (sensu Gram-negative Bacteria))
   enzyme: predicted ABC transporter of spermidine/putrescine, encoded by RSP_3335 + RSP_3337 + RSP_3336 + RSP_3338, RSP_0017 + RSP_0016 + RSP_0015; evidence: computational
- D-allose [out] + ATP [in] + H2O [in] => D-allose [in] + ADP [in] + phosphate [in] + H+ [in] (EC 7.5.2.8; ABC-42-RXN)
   enzyme: monosaccharide ABC transporter ATP-binding protein, CUT2 family, encoded by RSP_3733, RSP_2366, RSP_3702, RSP_1247, RSP_3688, RSP_1178
   enzyme: nucleoside ABC transporter ATP-binding protein, encoded by RSP_3557, RSP_0344, RSP_2210
- glycine betaine [out] <=> glycine betaine [in] (TRANS-RXN0-490; location: inner membrane (sensu Gram-negative Bacteria))
   enzyme: Choline/carnitine/betaine transporter, BCCT family, encoded by RSP_3080; evidence: computational
- L-methionine [out] => L-methionine [in] (TRANS-RXN1ZK9-4; location: inner membrane (sensu Gram-negative Bacteria))
   enzyme: mechanosensitive (MS) ion channel protein, encoded by RSP_4255; evidence: computational
- tetracycline [in] + H+ [in] => tetracycline [out] + H+ [out] (TRANS-RXN1ZK9-29; location: inner membrane (sensu Gram-negative Bacteria))
   enzyme: multidrug (Tetracycline) efflux pump, Major facilitator superfamily (MFS), encoded by RSP_2249; evidence: computational
- ATP [in] + a dipeptide [out] + H2O [in] => ADP [in] + phosphate [in] + a dipeptide [in] + H+ [in] (EC 7.4.2.9; ABC-8-RXN; location: inner membrane (sensu Gram-negative Bacteria))
   enzyme: predicted ABC transporter of a dipeptide, encoded by DdpA (RSP_0807) + DppB (RSP_0806) + DppC (RSP_0805), RSP_2702 + RSP_2701 + RSP_2700; evidence: computational
   enzyme: ABC dipeptide transporter, ATPase, encoded by DppD (RSP_0804) + DppF (RSP_0803)
- a polysaccharide [in] => a polysaccharide [out] (TRANS-RXN1ZK9-1; location: inner membrane (sensu Gram-negative Bacteria))
   enzyme: capsule polysaccharide export protein, encoded by RSP_3838; evidence: computational
   enzyme: putative capsule polysaccharide exporter, encoded by RSP_0759; evidence: computational
   enzyme: Outer membrane polysaccharide export protein, exoF, encoded by exoF (RSP_2548); evidence: computational
   enzyme: Polysaccharide export transporter, PST Family, encoded by RSP_3719, RSP_3325; evidence: computational
- selenite [out] + H2O [in] + ATP [in] => selenite [in] + ADP [in] + phosphate [in] + H+ [in] (TRANS-RXN0-479)
   enzyme: ABC sulfate/thiosulfate transporter, ATPase subunit CysA, encoded by cysA (RSP_3696)
   enzyme: sulfate/molybdate ABC transporter ATPase, encoded by cysA (RSP_3858)
- N-acetyl-DL-methionine [out] + H2O [in] + ATP [in] => N-acetyl-DL-methionine [in] + ADP [in] + phosphate [in] + H+ [in] (TRANS-RXN0-510)
   enzyme: ABC D-methionine uptake transporter, ATPase subunit, encoded by metN (RSP_0129)
- undecaprenyl-diphospho-N-acetylmuramoyl-L-alanyl-γ-D-glutamyl-L-lysyl- D-alanyl-D-alanine [out] => undecaprenyl-diphospho-N-acetylmuramoyl-L-alanyl-γ-D-glutamyl-L-lysyl- D-alanyl-D-alanine [in] (TRANS-RXN1ZK9-21; location: inner membrane (sensu Gram-negative Bacteria))
   enzyme: TRAP-T family transporter, C4-dicarboxylate-binding protein DctP, encoded by dctP (RSP_0910); evidence: computational
- ATP [in] + L-aspartate [out] + H2O [in] => ADP [in] + L-aspartate [in] + phosphate [in] + H+ [in] (EC 7.4.2.1; TRANS-RXN0-222)
   enzyme: amino acid ABC transporter ATP-binding protein, PAAT family, encoded by RSP_3458, RSP_0371, RSP_3745
   enzyme: L-glutamate ABC transporter ATP-binding protein;L-asparagine ABC transporter ATP-binding protein;L-glutamine ABC transporter ATP-binding protein;L-aspartate ABC transporter ATP-binding protein, encoded by bztD (RSP_1750)
- ATP [in] + H2O [in] + K+ [out] => ADP [in] + phosphate [in] + H+ [in] + K+ [in] (EC 7.2.2.6; TRANS-RXN-2)
   enzyme: Potassium-transporting P-type ATPase, encoded by kdpC (RSP_1267) + kdpB (RSP_1266) + kdpA (RSP_1265) + RSP_1264
- ferrichrome [out] + ATP [in] + H2O [in] => ferrichrome [in] + ADP [in] + phosphate [in] + H+ [in] (EC 3.6.3.34; TRANS-RXN-298; location: inner membrane (sensu Gram-negative Bacteria))
   enzyme: ABC Fe+3 hydroxamate (ferrichrome) transporter, periplasmic siderophore binding protein, encoded by RSP_1439; evidence: computational
   enzyme: ABC Fe+3 hydroxamate (ferrichrome) transporter, fused inner membrane subunits, encoded by RSP_1438; evidence: computational
- malonate [out] => malonate [in] (TRANS-RXN1ZK9-16; location: inner membrane (sensu Gram-negative Bacteria))
   enzyme: Putative malonate transporter, mdcF, AEC family, encoded by RSP_0677; evidence: computational
- phosphate [out] + ATP [in] + H2O [in] => phosphate [in] + ADP [in] + phosphate [in] + H+ [in] (RXN1ZK9-16; location: inner membrane (sensu Gram-negative Bacteria))
   enzyme: predicted ABC transporter of phosphate, encoded by pstS (RSP_2604) + pstC (RSP_2603) + pstA (RSP_2602); evidence: computational
- Fe2+ [out] + ATP [in] + H2O [in] => Fe2+ [in] + ADP [in] + phosphate [in] + H+ [in] (RXN1ZK9-22; location: inner membrane (sensu Gram-negative Bacteria))
   enzyme: predicted ABC transporter of Mn2+/Fe2+, encoded by sitD (RSP_0908) + sitC (RSP_0906) + sitB (RSP_0905) + sitA (RSP_0904); evidence: computational
- an amino acid [out] + ATP [in] + H2O [in] => an amino acid [in] + ADP [in] + phosphate [in] + H+ [in] (RXN1ZK9-10; location: inner membrane (sensu Gram-negative Bacteria))
   enzyme: predicted ABC transporter of an amino acid, encoded by aapP (RSP_3950) + gtpB (RSP_3951) + gtpC (RSP_3952) + gtpD (RSP_3953), RSP_2582 + xoxJ (RSP_2580), RSP_3294 + RSP_3293 + RSP_3297, RSP_2927 + RSP_2926 + RSP_2923, RSP_0301 + RSP_0300 + RSP_0299, RSP_3744 + RSP_3742, RSP_3964 + RSP_3966 + RSP_3967 + RSP_3968, RSP_1291 + RSP_1290 + RSP_1289, RSP_0374 + RSP_0373 + RSP_0372, RSP_3460 + RSP_3459 + RSP_3457, RSP_2277 + RSP_2276 + RSP_2275; evidence: computational
   enzyme: amino acid/amide ABC transporter substrate-binding protein, HAAT family, encoded by amiC (RSP_3260), RSP_1812; evidence: computational
- hemin [out] => hemin [in] (TRANS-RXN1ZK9-12; location: inner membrane (sensu Gram-negative Bacteria))
   enzyme: hemin uptake protein, encoded by RSP_6006; evidence: computational
   enzyme: putative hemin transport protein, encoded by hmuS (RSP_0228); evidence: computational
- α-D-galactofuranose [out] + ATP [in] + H2O [in] => α-D-galactofuranose [in] + phosphate [in] + ADP [in] + H+ [in] (EC 7.5.2.9; TRANS-RXN0-491)
   enzyme: monosaccharide ABC transporter ATP-binding protein, CUT2 family, encoded by RSP_2366, RSP_1247, RSP_1178, RSP_3702, RSP_3733, RSP_3688
   enzyme: nucleoside ABC transporter ATP-binding protein, encoded by RSP_2210, RSP_0344, RSP_3557
- a polyketide [out] => a polyketide [in] (TRANS-RXN1ZK9-17; location: inner membrane (sensu Gram-negative Bacteria))
   enzyme: polyketide cyclase/dehydrase and lipid transport protein, encoded by RSP_0707, RSP_3103; evidence: computational
- D-galactofuranose [out] + ATP [in] + H2O [in] => D-galactofuranose [in] + ADP [in] + phosphate [in] + H+ [in] (EC 7.5.2.9; TRANS-RXN-333)
   enzyme: monosaccharide ABC transporter ATP-binding protein, CUT2 family, encoded by RSP_1178, RSP_3688, RSP_3702, RSP_1247, RSP_3733, RSP_2366
   enzyme: nucleoside ABC transporter ATP-binding protein, encoded by RSP_0344, RSP_3557, RSP_2210
- Ni2+ [out] => Ni2+ [in] (TRANS-RXN-141B; location: inner membrane (sensu Gram-negative Bacteria))
   enzyme: Mg/Co/Ni transporter, MgtE, encoded by mgtE (RSP_1897); evidence: computational
- a polysaccharide [in] + ATP [in] + H2O [in] => a polysaccharide [out] + ADP [in] + phosphate [in] + H+ [in] (RXN1ZK9-6; location: inner membrane (sensu Gram-negative Bacteria))
   enzyme: ABC polysaccharide export transporter, inner membrane subunit, encoded by rkpT1 (RSP_3917); evidence: computational
   enzyme: ABC polysaccharide export transporter, ATPase subunit, encoded by rkpS (RSP_3839); evidence: computational
- α-D-xylopyranose [out] + ATP [in] + H2O [in] => α-D-xylopyranose [in] + ADP [in] + phosphate [in] + H+ [in] (RXN1ZK9-7; location: inner membrane (sensu Gram-negative Bacteria))
   enzyme: ABC sugar (xylose) transporter, inner membrane subunit, encoded by xylH (RSP_1179); evidence: computational
- phosphate [out] + Na+ [out] => phosphate [in] + Na+ [in] (TRANS-RXN1ZK9-27; location: inner membrane (sensu Gram-negative Bacteria))
   enzyme: Putative Na+/phosphate symporter, encoded by RSP_3291; evidence: computational
- D-sorbitol [out] + ATP [in] + H2O [in] => D-sorbitol [in] + ADP [in] + phosphate [in] + H+ [in] (RXN1ZK9-17; location: inner membrane (sensu Gram-negative Bacteria))
   enzyme: predicted ABC transporter of D-sorbitol, encoded by smoG (RSP_0093) + smoF (RSP_0092); evidence: computational
- a quaternary ammonium compound [out] + H2O [in] + ATP [in] => a quaternary ammonium compound [in] + phosphate [in] + ADP [in] + H+ [in] (EC 7.6.2.9; RXN-8638)
   enzyme: ABC proline/glycine betaine transporter, ATPase subunit, encoded by RSP_3057
   enzyme: ABC Glycine betaine/L-proline transporter, ATPase subunit, encoded by proV (RSP_4000)
   enzyme: ABC glycine betaine/L-proline transporter, ATPase subunit, ProV, encoded by proV (RSP_2179)
- bicozamycin [in] + H+ [in] => bicozamycin [out] + H+ [out] (TRANS-RXN1ZK9-7; location: inner membrane (sensu Gram-negative Bacteria))
   enzyme: multidrug (bicyclomycin) efflux pump, Major facilitator superfamily (MFS), encoded by RSP_2851; evidence: computational
- β-D-galactofuranose [out] + ATP [in] + H2O [in] => β-D-galactofuranose [in] + ADP [in] + phosphate [in] + H+ [in] (EC 7.5.2.9; TRANS-RXN0-492)
   enzyme: nucleoside ABC transporter ATP-binding protein, encoded by RSP_3557, RSP_0344, RSP_2210
   enzyme: monosaccharide ABC transporter ATP-binding protein, CUT2 family, encoded by RSP_1247, RSP_3733, RSP_1178, RSP_3688, RSP_2366, RSP_3702
- hydrogen carbonate [out] + ATP [in] + H2O [in] => hydrogen carbonate [in] + ADP [in] + phosphate [in] + H+ [in] (RXN1ZK9-18; location: inner membrane (sensu Gram-negative Bacteria))
   enzyme: predicted ABC transporter of nitrate/a sulfonate/hydrogencarbonate, encoded by RSP_0181 + RSP_0180 + RSP_0179, RSP_3153 + RSP_3151 + RSP_3152 + RSP_3154; evidence: computational
- a sugar [out] + a metal cation [out] => a sugar [in] + a metal cation [in] (TRANS-RXN1ZK9-23; location: inner membrane (sensu Gram-negative Bacteria))
   enzyme: sugar/cation symporter, GPH family, encoded by RSP_1089; evidence: computational
- D-selenomethionine [out] + ATP [in] + H2O [in] => D-selenomethionine [in] + ADP [in] + phosphate [in] + H+ [in] (TRANS-RXN-383)
   enzyme: ABC D-methionine uptake transporter, ATPase subunit, encoded by metN (RSP_0129)
- chromate [in] => chromate [out] (TRANS-RXN1ZK9-30; location: inner membrane (sensu Gram-negative Bacteria))
   enzyme: Chromate efflux pump, ChrA, encoded by chrA (RSP_2282); evidence: computational
- Zn2+ [out] + H2O [in] + ATP [in] => Zn2+ [in] + ADP [in] + phosphate [in] + H+ [in] (EC 7.2.2.20; ABC-63-RXN; location: inner membrane (sensu Gram-negative Bacteria))
   enzyme: predicted ABC transporter of Zn2+, encoded by znuA (RSP_3571) + znuB (RSP_3567); evidence: computational
   enzyme: ABC zinc transporter, ATPase subunit ZnuC, encoded by znuC (RSP_3568)
- ATP [in] + L-arginine [out] + H2O [in] => ADP [in] + phosphate [in] + L-arginine [in] + H+ [in] (EC 7.4.2.1; ABC-4-RXN; location: inner membrane (sensu Gram-negative Bacteria))
   enzyme: L-glutamate ABC transporter ATP-binding protein;L-asparagine ABC transporter ATP-binding protein;L-glutamine ABC transporter ATP-binding protein;L-aspartate ABC transporter ATP-binding protein, encoded by bztD (RSP_1750)
   enzyme: amino acid ABC transporter ATP-binding protein, PAAT family, encoded by RSP_0371, RSP_3458, RSP_3745
   enzyme: arginine/ornithine transport system ATPase, encoded by argK (RSP_2015); evidence: computational
- nitrate [out] + ATP [in] + H2O [in] => nitrate [in] + ADP [in] + phosphate [in] + H+ [in] (EC 7.3.2.4; 3.6.3.26-RXN; location: inner membrane (sensu Gram-negative Bacteria))
   enzyme: predicted ABC transporter of nitrate/a sulfonate/hydrogencarbonate, encoded by RSP_3153 + RSP_3151 + RSP_3152 + RSP_3154, RSP_0181 + RSP_0180 + RSP_0179; evidence: computational
- ATP [in] + thiosulfate [out] + H2O [in] => ADP [in] + phosphate [in] + thiosulfate [in] + H+ [in] (EC 7.3.2.3; ABC-7-RXN; location: inner membrane (sensu Gram-negative Bacteria))
   enzyme: sulfate/molybdate ABC transporter ATPase, encoded by cysA (RSP_3858)
   enzyme: ABC sulfate/thiosulfate transporter, ATPase subunit CysA, encoded by cysA (RSP_3696)
   enzyme: predicted ABC transporter of sulfate/thiosulfate, encoded by cysP (RSP_3697) + cysW (RSP_3699) + cysT (RSP_3698); evidence: computational
- ATP [in] + iron(III) dicitrate [out] + H2O [in] => ADP [in] + phosphate [in] + iron(III) dicitrate [in] + H+ [in] (EC 7.2.2.18; ABC-9-RXN)
   enzyme: ABC Fe3+-siderophores transporter, ATPase subunit, encoded by RSP_3390
   enzyme: ABC Fe+3 hydroxamate (ferrichrome) transporter, ATPase subunit, encoded by RSP_1437
   enzyme: ABC ferric siderophore transporter, ATPase subunit, encoded by RSP_3222
   enzyme: ABC Fe+3-siderophore transporter, ATPase subunit, encoded by RSP_3413
   enzyme: ABC cobalamin/Fe3+-siderophore transporter, ATPase subunit, encoded by RSP_2405
- Ca2+ [out] + Na+ [in] => Ca2+ [in] + Na+ [out] (TRANS-RXN1ZK9-3; location: inner membrane (sensu Gram-negative Bacteria))
   enzyme: putative sodium/calcium exchanger, encoded by RSP_2638; evidence: computational
- ATP [in] + iron(III)-enterobactin complex [out] + H2O [in] => ADP [in] + phosphate [in] + iron(III)-enterobactin complex [in] + H+ [in] (EC 7.2.2.17; ABC-10-RXN)
   enzyme: ABC Fe3+-siderophores transporter, ATPase subunit, encoded by RSP_3390
   enzyme: ABC Fe+3-siderophore transporter, ATPase subunit, encoded by RSP_3413
   enzyme: ABC ferric siderophore transporter, ATPase subunit, encoded by RSP_3222
   enzyme: ABC cobalamin/Fe3+-siderophore transporter, ATPase subunit, encoded by RSP_2405
   enzyme: ABC Fe+3 hydroxamate (ferrichrome) transporter, ATPase subunit, encoded by RSP_1437
- a branched-chain amino acid [in] => a branched-chain amino acid [out] (TRANS-RXN1ZK9-18; location: inner membrane (sensu Gram-negative Bacteria))
   enzyme: Branched chain amino acid efflux pump, large (AzlC) subunit, encoded by RSP_0739; evidence: computational
- ATP [in] + L-glutamine [out] + H2O [in] => ADP [in] + phosphate [in] + L-glutamine [in] + H+ [in] (EC 7.4.2.1; ABC-12-RXN)
   enzyme: amino acid ABC transporter ATP-binding protein, PAAT family, encoded by RSP_3745, RSP_3458, RSP_0371
   enzyme: L-glutamate ABC transporter ATP-binding protein;L-asparagine ABC transporter ATP-binding protein;L-glutamine ABC transporter ATP-binding protein;L-aspartate ABC transporter ATP-binding protein, encoded by bztD (RSP_1750)
- D-galactose [out] + ATP [in] + H2O [in] => D-galactose [in] + ADP [in] + phosphate [in] + H+ [in] (EC 7.5.2.11; TRANS-RXN-334)
   enzyme: nucleoside ABC transporter ATP-binding protein, encoded by RSP_2210, RSP_3557, RSP_0344
   enzyme: monosaccharide ABC transporter ATP-binding protein, CUT2 family, encoded by RSP_3733, RSP_2366, RSP_3702, RSP_1178, RSP_3688, RSP_1247
- ATP [in] + sulfate [out] + H2O [in] => ADP [in] + sulfate [in] + phosphate [in] + H+ [in] (EC 7.3.2.3; ABC-70-RXN; location: inner membrane (sensu Gram-negative Bacteria))
   enzyme: ABC sulfate/thiosulfate transporter, ATPase subunit CysA, encoded by cysA (RSP_3696)
   enzyme: predicted ABC transporter of sulfate/molybdate, encoded by RSP_3860 + RSP_3861 + RSP_3859; evidence: computational
   enzyme: sulfate/molybdate ABC transporter ATPase, encoded by cysA (RSP_3858)
   enzyme: predicted ABC transporter of sulfate/thiosulfate, encoded by cysP (RSP_3697) + cysW (RSP_3699) + cysT (RSP_3698); evidence: computational
- Cu2+ [in] + ATP [in] + H2O [in] => Cu2+ [out] + ADP [in] + phosphate [in] + H+ [in] (EC 7.2.2.9; TRANS-RXN-178)
   enzyme: Copper-translocating P-type ATPase, RdxI, encoded by rdxI (RSP_0690)
   enzyme: Copper-translocating P-type ATPase, encoded by RSP_2890
- Cd2+ [in] + ATP [in] + H2O [in] => Cd2+ [out] + ADP [in] + phosphate [in] + H+ [in] (EC 7.2.2.21; 3.6.3.3-RXN)
   enzyme: Heavy metal-(Cd/Co/Hg/Pb/Zn)-translocating P-type ATPase, encoded by RSP_1791
- Mg2+ [out] => Mg2+ [in] (TRANS-RXN-141; location: inner membrane (sensu Gram-negative Bacteria))
   enzyme: Putative Mg++ transport associated protein, MgtC, encoded by RSP_2677; evidence: computational
   enzyme: putative Mg2+ and Co2+ transporter CorB, encoded by corB (RSP_2814); evidence: computational
   enzyme: magnesium/cobalt transport protein, MIT family, encoded by corA (RSP_2608); evidence: computational
   enzyme: Mg/Co/Ni transporter, MgtE, encoded by mgtE (RSP_1897); evidence: computational
- a Coα-[α-(5,6-dimethylbenzimidazolyl)]-cobamide [out] + ATP [in] + H2O [in] => a Coα-[α-(5,6-dimethylbenzimidazolyl)]-cobamide [in] + ADP [in] + phosphate [in] + H+ [in] (RXN1ZK9-15; location: inner membrane (sensu Gram-negative Bacteria))
   enzyme: predicted ABC transporter of a Coalpha-[alpha-(5,6-dimethylbenzimidazolyl)]-cobamide/Fe3+, encoded by RSP_7397 + fhuD (RSP_4272), RSP_2404 + RSP_2403; evidence: computational
- D-ribose [out] + ATP [in] + H2O [in] => D-ribose [in] + ADP [in] + phosphate [in] + H+ [in] (EC 7.5.2.7; TRANS-RXN-332)
   enzyme: monosaccharide ABC transporter ATP-binding protein, CUT2 family, encoded by RSP_1178, RSP_3733, RSP_2366, RSP_1247, RSP_3702, RSP_3688
   enzyme: nucleoside ABC transporter ATP-binding protein, encoded by RSP_0344, RSP_3557, RSP_2210
- a siderophore [out] + ATP [in] + H2O [in] => a siderophore [in] + ADP [in] + phosphate [in] + H+ [in] (RXN1ZK9-3; location: inner membrane (sensu Gram-negative Bacteria))
   enzyme: predicted ABC transporter of Fe3+/a siderophore, encoded by RSP_3221 + RSP_3220, RSP_3392 + RSP_3391, RSP_3415 + RSP_3414 + RSP_3416; evidence: computational
   enzyme: ABC Fe+3 siderophore transporter, periplasmic substrate-binding protein, encoded by RSP_3079, RSP_2913; evidence: computational
   enzyme: ABC Fe+3 hydroxamate (ferrichrome) transporter, periplasmic siderophore binding protein, encoded by RSP_1439; evidence: computational
- H2O [in] + ATP [in] + D-methionine [out] => phosphate [in] + ADP [in] + D-methionine [in] + H+ [in] (EC 7.4.2.11; TRANS-RXN0-202; location: inner membrane (sensu Gram-negative Bacteria))
   enzyme: predicted ABC transporter of D-methionine, encoded by metQ (RSP_0132) + metI (RSP_0130); evidence: computational
   enzyme: ABC D-methionine uptake transporter, ATPase subunit, encoded by metN (RSP_0129)
- L-threonine [in] => L-threonine [out] (TRANS-RXN1ZK9-2; location: inner membrane (sensu Gram-negative Bacteria))
   enzyme: Putative threonine efflux protein, encoded by RSP_7385; evidence: computational
   enzyme: Putative threonine efflux protein, RhtB family, encoded by RSP_2343; evidence: computational
- a metal cation [in] => a metal cation [out] (TRANS-RXN1ZK9-6; location: inner membrane (sensu Gram-negative Bacteria))
   enzyme: Cation/multidrug efflux pump, Membrane fusion protein (MFP) family, encoded by RSP_2854; evidence: computational
   enzyme: cation efflux transporter, CDF family, encoded by RSP_0463; evidence: computational
   enzyme: multidrug/cation efflux pump, membrane fusion protein (MFP) family, encoded by RSP_0461; evidence: computational
   enzyme: AcrB/AcrD/AcrF family cation/multidrug efflux pump, encoded by RSP_0460; evidence: computational
   enzyme: Cation/multidrug efflux pump, membrane-fusion protein, encoded by acrA (RSP_3321); evidence: computational
   enzyme: cation efflux protein, encoded by zitB (RSP_4276); evidence: computational
   enzyme: multidrug/cation efflux pump, membrane fusion protein subunit, encoded by RSP_2802; evidence: computational
- ATP [in] + L-histidine [out] + H2O [in] => ADP [in] + phosphate [in] + L-histidine [in] + H+ [in] (EC 7.4.2.1; ABC-14-RXN)
   enzyme: L-glutamate ABC transporter ATP-binding protein;L-asparagine ABC transporter ATP-binding protein;L-glutamine ABC transporter ATP-binding protein;L-aspartate ABC transporter ATP-binding protein, encoded by bztD (RSP_1750)
   enzyme: amino acid ABC transporter ATP-binding protein, PAAT family, encoded by RSP_3745, RSP_0371, RSP_3458
- arsenite [out] <=> arsenite [in] (TRANS-RXN0-551; location: inner membrane (sensu Gram-negative Bacteria))
   enzyme: Arsenite efflux pump, ACR3 family, encoded by RSP_3126; evidence: computational
- an oligopeptide [out] + H2O [in] + ATP [in] => an oligopeptide [in] + phosphate [in] + ADP [in] + H+ [in] (EC 7.4.2.6; 3.6.3.23-RXN; location: inner membrane (sensu Gram-negative Bacteria))
   enzyme: predicted ABC transporter of an oligopeptide, encoded by OppA (RSP_1481) + OppB (RSP_1480) + OppC (RSP_1479) + RSP_1478, RSP_3892 + RSP_3890 + RSP_3891 + RSP_3883 + RSP_3882; evidence: computational
   enzyme: putative oligopeptide ABC transporter, periplasmic-binding protein, encoded by RSP_2856; evidence: computational
- L-lysine [in] => L-lysine [out] (TRANS-RXN0-569; location: inner membrane (sensu Gram-negative Bacteria))
   enzyme: lysine exporter protein LysE/YggA, encoded by RSP_4264; evidence: computational
- Zn2+ [in] + ATP [in] + H2O [in] => Zn2+ [out] + ADP [in] + phosphate [in] + H+ [in] (EC 7.2.2.12; RXN0-5205)
   enzyme: Heavy metal-(Cd/Co/Hg/Pb/Zn)-translocating P-type ATPase, encoded by RSP_1791
- ATP [in] + phosphate [out] + H2O [in] => ADP [in] + 2 phosphate [in] + H+ [in] (EC 7.3.2.1; ABC-27-RXN)
   enzyme: phosphate ABC transporter ATP-binding protein, PhoT family, encoded by pstB (RSP_2601)
